Clusters of the STRING functional association network
Organism: Glycine max
Each line gives the genes, then the name.

LOC100817066, I1JJG1_SOYBN, I1K189_SOYBN, I1LC74_SOYBN, I1LIE8_SOYBN, I1LN45_SOYBN, I1MMS6_SOYBN, I1MUH9_SOYBN, I1MYC2_SOYBN, I1N1P2_SOYBN, I1N3F6_SOYBN, I1NI73_SOYBN, K7LJL4_SOYBN, K7LVK9_SOYBN, K7M4E9_SOYBN, K7MQM6_SOYBN, K7N584_SOYBN -> Mixed, incl. Kinesin-like protein KIF15/KIN-12, and Plus-end directed microtubule sliding
LOC100817066, I1JJG1_SOYBN, I1K189_SOYBN, I1LC74_SOYBN, I1LIE8_SOYBN, I1MMS6_SOYBN, I1MUH9_SOYBN, I1MYC2_SOYBN, I1NI73_SOYBN, K7M4E9_SOYBN, K7MQM6_SOYBN, K7N584_SOYBN -> Mixed, incl. Kinesin-like protein KIF15/KIN-12, and Plus-end directed microtubule sliding
I1K189_SOYBN, I1LC74_SOYBN, I1LIE8_SOYBN, I1MMS6_SOYBN, I1NI73_SOYBN, K7M4E9_SOYBN, K7MQM6_SOYBN -> Mixed, incl. Plus-end directed microtubule sliding, and FERM domain
A0A0R0GV71, LOC100809899, A0A0R0J4J3, C6SVR2_SOYBN, C6SW44_SOYBN, C6SX50_SOYBN, C6SXD2_SOYBN, C6T4R9_SOYBN, C6T5E0_SOYBN, C6T670_SOYBN, C6TMU7_SOYBN, I1JS37_SOYBN, I1K2S3_SOYBN, I1KD50_SOYBN, I1KXU2_SOYBN, I1LN92_SOYBN, I1LZ03_SOYBN, I1LZ47_SOYBN, I1MMI6_SOYBN, RPL2, I1MRP4_SOYBN, I1N4X6_SOYBN, I1N6R2_SOYBN, K7KTF3_SOYBN, K7MSB5_SOYBN -> Zinc-binding ribosomal protein, and Cytosolic large ribosomal subunit
A0A0R0HAG1, I1KU27_SOYBN, K7LP68_SOYBN, K7MJU4_SOYBN, K7MZY4_SOYBN -> Kinesin complex
A0A0R0GV71, LOC100809899, A0A0R0J4J3, C6SW44_SOYBN, C6SX50_SOYBN, C6SXD2_SOYBN, C6T4R9_SOYBN, C6T670_SOYBN, C6TMU7_SOYBN, I1JS37_SOYBN, I1K2S3_SOYBN, I1KD50_SOYBN, I1KXU2_SOYBN, I1MMI6_SOYBN, RPL2, I1MRP4_SOYBN, I1N4X6_SOYBN, I1N6R2_SOYBN, K7KTF3_SOYBN, K7MSB5_SOYBN -> Mixed, incl. Zinc-binding ribosomal protein, and Ribosomal L40e family
LOC100809899, C6SW44_SOYBN, C6SX50_SOYBN, C6SXD2_SOYBN, C6T4R9_SOYBN, I1JS37_SOYBN, I1K2S3_SOYBN, I1KD50_SOYBN, I1KXU2_SOYBN, RPL2, I1MRP4_SOYBN, I1N4X6_SOYBN, I1N6R2_SOYBN, K7KTF3_SOYBN, K7MSB5_SOYBN -> Mixed, incl. Zinc-binding ribosomal protein, and Ribosomal L40e family
A0A0R0GKS6, I1LL00_SOYBN, I1LR87_SOYBN, I1LTN2_SOYBN, K7L9C6_SOYBN, K7MXW1_SOYBN -> Protein of unknown function DUF1635, and Movement in host
A0A0R0ELR9, A0A0R0EWD3, A0A0R0FJ27, A0A0R0FPY2, A0A0R0GIT9, A0A0R0GMD9, A0A0R0IC90, A0A0R0K0F1, LOC100816952, LOC100797372, A0A0R0LD71, A9UHK7_SOYBN, I1JBJ0_SOYBN, I1KC83_SOYBN, I1LB71_SOYBN, I1LNL6_SOYBN, I1LYJ0_SOYBN, I1M086_SOYBN, I1M6D7_SOYBN, I1N5R3_SOYBN, I1N7U1_SOYBN, K7K0P9_SOYBN, K7K2H8_SOYBN, K7KEZ6_SOYBN, K7KKE6_SOYBN, K7KL29_SOYBN, K7KW87_SOYBN, K7L4W1_SOYBN, K7LK51_SOYBN, K7M1Z2_SOYBN, K7MA17_SOYBN, K7MFC4_SOYBN, K7MFE9_SOYBN, K7MKJ4_SOYBN, K7MPF2_SOYBN, K7MSF2_SOYBN -> Mixed, incl. Calponin homology domain, and SBP domain
A0A0R0FJ27, A0A0R0GIT9, A0A0R0GMD9, A0A0R0IC90, A0A0R0K0F1, LOC100816952, LOC100797372, I1JBJ0_SOYBN, I1LNL6_SOYBN, I1M086_SOYBN, I1M6D7_SOYBN, K7K0P9_SOYBN, K7K2H8_SOYBN, K7KEZ6_SOYBN, K7KKE6_SOYBN, K7KL29_SOYBN, K7KW87_SOYBN, K7L4W1_SOYBN, K7LK51_SOYBN, K7M1Z2_SOYBN, K7MA17_SOYBN, K7MFE9_SOYBN, K7MPF2_SOYBN, K7MSF2_SOYBN -> Mixed, incl. Nucleoporin Nup186/Nup192/Nup205, and SBP domain
A0A0R0GIT9, A0A0R0GMD9, A0A0R0K0F1, LOC100797372, I1LNL6_SOYBN, I1M086_SOYBN, I1M6D7_SOYBN, K7K2H8_SOYBN, K7KEZ6_SOYBN, K7KKE6_SOYBN, K7KL29_SOYBN, K7KW87_SOYBN, K7L4W1_SOYBN, K7LK51_SOYBN, K7M1Z2_SOYBN, K7MA17_SOYBN, K7MPF2_SOYBN, K7MSF2_SOYBN -> Mixed, incl. TPR repeat-containing thioredoxin TTL1-4, and Nucleoporin Nup186/Nup192/Nup205
A0A0R0GMD9, A0A0R0K0F1, I1LNL6_SOYBN, I1M086_SOYBN, K7KW87_SOYBN, K7L4W1_SOYBN, K7M1Z2_SOYBN, K7MA17_SOYBN, K7MPF2_SOYBN -> Mixed, incl. TPR repeat-containing thioredoxin TTL1-4, and Squamosa promoter-binding protein
LOC100809899, C6SX50_SOYBN, C6SXD2_SOYBN, C6T4R9_SOYBN, I1K2S3_SOYBN, RPL2, I1MRP4_SOYBN, I1N6R2_SOYBN, K7KTF3_SOYBN, K7MSB5_SOYBN -> Mixed, incl. Ribosomal protein L37ae/L37e, and Ribosomal L40e family
A0A0R0LD71, A9UHK7_SOYBN, I1KC83_SOYBN, I1N7U1_SOYBN, K7MFC4_SOYBN, K7MKJ4_SOYBN -> SBP domain, and Calponin homology domain
LOC100809899, C6SX50_SOYBN, I1K2S3_SOYBN, I1MRP4_SOYBN, K7KTF3_SOYBN -> Mixed, incl. Ribosomal protein L39e, and Ribosomal protein L29e
LOC100779878, A0A0R0ITA7, A0A0R0J5N6, A0A0R0K9R9, A0A0R0KCQ0, A0A0R0KZB3, A0A368UGA6, I1JYQ2_SOYBN, I1K1F7_SOYBN, I1K675_SOYBN, I1KFV0_SOYBN, I1KFY7_SOYBN, I1KPM9_SOYBN, I1L7S7_SOYBN, I1MKH5_SOYBN, I1NB97_SOYBN, K7K967_SOYBN, K7KF17_SOYBN, K7KGD1_SOYBN, K7KKW5_SOYBN, K7KMQ3_SOYBN, K7KN08_SOYBN, K7KQY8_SOYBN, K7KVS9_SOYBN, K7KXV3_SOYBN, K7LRH1_SOYBN, K7MLI6_SOYBN, K7MPT4_SOYBN, K7MX46_SOYBN, K7MXD2_SOYBN, K7MYE3_SOYBN -> Mixed, incl. MalT-like TPR region, and Nucleoporin Nup186/Nup192/Nup205
LOC100779878, A0A0R0ITA7, A0A0R0K9R9, A0A0R0KZB3, I1JYQ2_SOYBN, I1K1F7_SOYBN, I1K675_SOYBN, I1KFV0_SOYBN, I1KPM9_SOYBN, I1L7S7_SOYBN, I1MKH5_SOYBN, I1NB97_SOYBN, K7K967_SOYBN, K7KF17_SOYBN, K7KGD1_SOYBN, K7KMQ3_SOYBN, K7KN08_SOYBN, K7KVS9_SOYBN, K7LRH1_SOYBN, K7MLI6_SOYBN, K7MPT4_SOYBN -> Mixed, incl. MalT-like TPR region, and Vacuolar protein 8
A0A0R0ITA7, A0A0R0KZB3, I1JYQ2_SOYBN, I1K1F7_SOYBN, I1K675_SOYBN, I1KFV0_SOYBN, I1KPM9_SOYBN, I1L7S7_SOYBN, I1MKH5_SOYBN, K7K967_SOYBN, K7KMQ3_SOYBN, K7KN08_SOYBN, K7KVS9_SOYBN, K7LRH1_SOYBN, K7MLI6_SOYBN, K7MPT4_SOYBN -> Mixed, incl. MalT-like TPR region, and Vacuolar protein 8
A0A0R0ITA7, I1JYQ2_SOYBN, I1K675_SOYBN, I1KFV0_SOYBN, I1KPM9_SOYBN, I1MKH5_SOYBN, K7KMQ3_SOYBN, K7KN08_SOYBN, K7LRH1_SOYBN, K7MLI6_SOYBN, K7MPT4_SOYBN -> MalT-like TPR region, and Vacuolar protein 8
I1K675_SOYBN, I1MKH5_SOYBN, K7KN08_SOYBN, K7LRH1_SOYBN, K7MLI6_SOYBN, K7MPT4_SOYBN -> Vacuolar protein 8, and MalT-like TPR region
LOC100779878, A0A0R0K9R9, I1NB97_SOYBN, K7KF17_SOYBN, K7KGD1_SOYBN -> Mixed, incl. Tetratricopeptide repeat, and Regulation of leaf formation
A0A0R0J5N6, A0A0R0KCQ0, A0A368UGA6, I1KFY7_SOYBN, K7KKW5_SOYBN, K7KQY8_SOYBN, K7KXV3_SOYBN, K7MX46_SOYBN, K7MXD2_SOYBN, K7MYE3_SOYBN -> Nucleoporin Nup186/Nup192/Nup205, and Ketol-acid reductoisomerase
A0A0R0LDJ0, C6TJ87_SOYBN, I1KT37_SOYBN, I1LVZ4_SOYBN, I1M6F4_SOYBN, K7KBM9_SOYBN -> TPR repeat-containing thioredoxin TTL1-4, and Mannan synthase activity
ROP10, I1JS27_SOYBN, I1KID8_SOYBN, I1KMY0_SOYBN, I1LIP4_SOYBN, I1MGL9_SOYBN, I1NCP9_SOYBN, K7LG49_SOYBN, K7M645_SOYBN, K7MU90_SOYBN, K7MX15_SOYBN -> Secondary cell wall
ROP10, I1JS27_SOYBN, I1KMY0_SOYBN, I1LIP4_SOYBN, I1MGL9_SOYBN, I1NCP9_SOYBN -> Mixed, incl. Metaxylem development, and Regulation of GTP binding
A0A0R0E9J3, A0A0R0LG74, A0A368UIH5, I1LFC9_SOYBN, I1M9L4_SOYBN, K7LPI8_SOYBN -> PHIP1, RNA recognition motif 1, and Kinesin-like protein KIF15/KIN-12
LOC100812562, A0A0R0EM36, LOC100779904, A0A0R0EXQ1, LOC100527768, A0A0R0FIN9, A0A0R0FTE6, LOC100499734, LOC100793796, LOC100782447, LOC100789702, LOC100778668, A0A0R0HLG7, LOC100820177, LOC100805396, LOC100806140, LOC100790172, C6SV65_SOYBN, C6SV66_SOYBN, C6SWA6_SOYBN, C6SWY5_SOYBN, C6SZA4_SOYBN, C6SZZ2_SOYBN, C6T0M0_SOYBN, C6T2B0_SOYBN, C6TI08_SOYBN, C6TMV8_SOYBN, I1JRN4_SOYBN, I1K738_SOYBN, I1KHX1_SOYBN, I1L934_SOYBN, I1LDE3_SOYBN, I1LI02_SOYBN, I1LJT4_SOYBN, I1LKY2_SOYBN, I1LQT0_SOYBN, I1LRA5_SOYBN, I1M4U3_SOYBN, I1MDH5_SOYBN, I1MX83_SOYBN, I1NCA3_SOYBN, K7K4A3_SOYBN, K7KGZ1_SOYBN, K7KM54_SOYBN, K7KUK4_SOYBN, K7L3S3_SOYBN, K7L600_SOYBN, K7LNI2_SOYBN, K7LRE8_SOYBN, K7LS51_SOYBN, K7LW98_SOYBN, K7MGD7_SOYBN, K7MMV2_SOYBN, K7MPE3_SOYBN, H4_SOYBN -> Nucleosome core, and Histone H3
LOC100812562, A0A0R0EM36, LOC100779904, A0A0R0EXQ1, LOC100527768, A0A0R0FIN9, A0A0R0FTE6, LOC100499734, LOC100793796, LOC100782447, LOC100789702, LOC100778668, A0A0R0HLG7, LOC100820177, LOC100805396, LOC100806140, LOC100790172, C6SV65_SOYBN, C6SV66_SOYBN, C6SWA6_SOYBN, C6SWY5_SOYBN, C6SZA4_SOYBN, C6SZZ2_SOYBN, C6T0M0_SOYBN, C6T2B0_SOYBN, I1JRN4_SOYBN, I1KHX1_SOYBN, I1L934_SOYBN, I1LDE3_SOYBN, I1LI02_SOYBN, I1LJT4_SOYBN, I1LKY2_SOYBN, I1LQT0_SOYBN, I1LRA5_SOYBN, I1M4U3_SOYBN, I1MDH5_SOYBN, I1MX83_SOYBN, I1NCA3_SOYBN, K7K4A3_SOYBN, K7KGZ1_SOYBN, K7KUK4_SOYBN, K7L3S3_SOYBN, K7LNI2_SOYBN, K7LRE8_SOYBN, K7LS51_SOYBN, K7LW98_SOYBN, K7MMV2_SOYBN, K7MPE3_SOYBN, H4_SOYBN -> Nucleosome core, and Histone H3
LOC100812562, LOC100779904, A0A0R0EXQ1, LOC100527768, A0A0R0FTE6, LOC100499734, LOC100793796, LOC100782447, LOC100789702, LOC100778668, A0A0R0HLG7, LOC100820177, LOC100805396, LOC100806140, LOC100790172, C6SV65_SOYBN, C6SV66_SOYBN, C6SWA6_SOYBN, C6SWY5_SOYBN, C6SZA4_SOYBN, C6SZZ2_SOYBN, C6T0M0_SOYBN, C6T2B0_SOYBN, I1JRN4_SOYBN, I1KHX1_SOYBN, I1L934_SOYBN, I1LI02_SOYBN, I1LKY2_SOYBN, I1LQT0_SOYBN, I1LRA5_SOYBN, I1M4U3_SOYBN, I1MDH5_SOYBN, I1MX83_SOYBN, I1NCA3_SOYBN, K7K4A3_SOYBN, K7KGZ1_SOYBN, K7L3S3_SOYBN, K7LNI2_SOYBN, K7LRE8_SOYBN, K7LW98_SOYBN, K7MMV2_SOYBN, K7MPE3_SOYBN, H4_SOYBN -> Nucleosome core, and Histone H3
LOC100812562, LOC100779904, A0A0R0EXQ1, LOC100527768, A0A0R0FTE6, LOC100499734, LOC100793796, LOC100789702, LOC100778668, A0A0R0HLG7, LOC100820177, LOC100790172, C6SV65_SOYBN, C6SV66_SOYBN, C6SWA6_SOYBN, C6SZA4_SOYBN, C6T0M0_SOYBN, C6T2B0_SOYBN, I1JRN4_SOYBN, I1KHX1_SOYBN, I1L934_SOYBN, I1LI02_SOYBN, I1LKY2_SOYBN, I1LQT0_SOYBN, I1LRA5_SOYBN, I1MDH5_SOYBN, I1MX83_SOYBN, I1NCA3_SOYBN, K7K4A3_SOYBN, K7KGZ1_SOYBN, K7L3S3_SOYBN, K7LNI2_SOYBN, K7LRE8_SOYBN, K7LW98_SOYBN, K7MMV2_SOYBN, K7MPE3_SOYBN, H4_SOYBN -> Nucleosome core, and Histone H3
LOC100812562, LOC100779904, A0A0R0EXQ1, A0A0R0FTE6, LOC100793796, LOC100789702, A0A0R0HLG7, LOC100820177, LOC100790172, C6SV65_SOYBN, C6SV66_SOYBN, C6SWA6_SOYBN, C6T2B0_SOYBN, I1JRN4_SOYBN, I1KHX1_SOYBN, I1L934_SOYBN, I1LQT0_SOYBN, I1LRA5_SOYBN, I1MDH5_SOYBN, I1MX83_SOYBN, I1NCA3_SOYBN, K7K4A3_SOYBN, K7KGZ1_SOYBN, K7L3S3_SOYBN, K7LNI2_SOYBN, K7LRE8_SOYBN, K7MMV2_SOYBN, K7MPE3_SOYBN -> Nucleosome core, and Histone H3
LOC100812562, LOC100779904, A0A0R0FTE6, LOC100793796, LOC100789702, A0A0R0HLG7, LOC100820177, LOC100790172, C6SV65_SOYBN, C6SV66_SOYBN, C6SWA6_SOYBN, I1JRN4_SOYBN, I1KHX1_SOYBN, I1L934_SOYBN, I1LQT0_SOYBN, I1MX83_SOYBN, I1NCA3_SOYBN, K7K4A3_SOYBN, K7KGZ1_SOYBN, K7L3S3_SOYBN, K7LNI2_SOYBN, K7LRE8_SOYBN, K7MMV2_SOYBN -> Nucleosome core, and Histone H3
LOC100812562, LOC100779904, LOC100793796, LOC100789702, A0A0R0HLG7, LOC100820177, LOC100790172, C6SV66_SOYBN, C6SWA6_SOYBN, I1JRN4_SOYBN, I1KHX1_SOYBN, I1L934_SOYBN, I1NCA3_SOYBN, K7K4A3_SOYBN, K7KGZ1_SOYBN, K7L3S3_SOYBN, K7LNI2_SOYBN, K7MMV2_SOYBN -> Nucleosome core, and Histone H3
LOC100812562, LOC100793796, LOC100820177, LOC100790172, C6SV66_SOYBN, I1JRN4_SOYBN, I1KHX1_SOYBN, I1L934_SOYBN, I1NCA3_SOYBN, K7K4A3_SOYBN, K7L3S3_SOYBN, K7LNI2_SOYBN, K7MMV2_SOYBN -> Mixed, incl. Histone H3/CENP-A, and Histone H4
LOC100820177, I1JRN4_SOYBN, I1KHX1_SOYBN, I1L934_SOYBN, K7K4A3_SOYBN, K7L3S3_SOYBN -> Mixed, incl. Histone H4, and Snf2, ATP coupling domain
LOC100779904, LOC100789702, A0A0R0HLG7, C6SWA6_SOYBN, K7KGZ1_SOYBN -> Mixed, incl. At5g08430-like, and Histone H4
A0A0R0FTE6, C6SV65_SOYBN, I1LQT0_SOYBN, I1MX83_SOYBN, K7LRE8_SOYBN -> Mixed, incl. At5g08430-like, and Histone H4
A0A0R0EXQ1, C6T2B0_SOYBN, I1LRA5_SOYBN, I1MDH5_SOYBN, K7MPE3_SOYBN -> Nucleosome core
C6SZA4_SOYBN, C6T0M0_SOYBN, I1LI02_SOYBN, I1LKY2_SOYBN, H4_SOYBN -> Mixed, incl. Methylation, and Linker histone H1/H5
A0A0R0EZ91, A0A0R0G415, A0A0R0H7S6, LOC100816782, A0A0R0KTU7, I1J986_SOYBN, I1J9S4_SOYBN, I1JFF5_SOYBN, I1KRH4_SOYBN, I1L1H2_SOYBN, I1L7Y7_SOYBN, I1LCZ6_SOYBN, I1M3I7_SOYBN, FVE, I1NHH0_SOYBN, K7K4I0_SOYBN, K7K6P9_SOYBN, K7KGG9_SOYBN, K7LGU2_SOYBN, K7LIV1_SOYBN, K7LKC7_SOYBN, K7LNB1_SOYBN, K7LW89_SOYBN, K7MHC3_SOYBN, K7MRI9_SOYBN, K7MZQ9_SOYBN, K7N203_SOYBN -> PcG protein complex, and Polycomb protein, VEFS-Box
